Organism: Oryza meridionalis
Source: OmeridionalisCyc enzyme list, placed on PMN pathways by enzyme name (computationally predicted pathway/genome database)

Reactions in order:
1. (S)-malate + NAD+ <=> oxaloacetate + NADH + H+ (EC 1.1.1.37)
   enzyme: malate dehydrogenase, encoded by OMERI06G09160, OMERI12G14990, OMERI01G22480, OMERI01G05990, OMERI07G19520, OMERI01G27170, OMERI08G08970, OMERI02G26260, OMERI08G13050, OMERI03G33020, OMERI08G18570, OMERI01G33060, OMERI04G17340, OMERI10G10110, OMERI10G11610, OMERI05G05330
2. oxaloacetate + ATP <=> CO2 + phosphoenolpyruvate + ADP (EC 4.1.1.49)
   enzyme: phosphoenolpyruvate carboxykinase (ATP), encoded by OMERI03G10310, OMERI02G34560
3. (S)-malate + NAD+ => pyruvate + CO2 + NADH (EC 1.1.1.38)
   enzyme: malate dehydrogenase, NAD-requiring, encoded by OMERI10G11610
4. (S)-malate + NADP+ => pyruvate + CO2 + NADPH (EC 1.1.1.40)
   enzyme: malate dehydrogenase, encoded by OMERI06G09160, OMERI12G14990, OMERI01G22480, OMERI01G05990, OMERI07G19520, OMERI01G27170, OMERI08G08970, OMERI02G26260, OMERI08G13050, OMERI03G33020, OMERI08G18570, OMERI01G33060, OMERI04G17340, OMERI10G10110, OMERI10G11610, OMERI05G05330
5. H2O + pyruvate + ATP <=> 2 H+ + phosphate + phosphoenolpyruvate + AMP (EC 2.7.9.2)
   no enzyme is linked to this step in the database
   follows step 3
6. phosphoenolpyruvate + H2O <=> 2-phospho-D-glycerate (EC 4.2.1.11)
   enzyme: enolase, encoded by OMERI06G02240, OMERI03G09860, OMERI03G11030, OMERI09G06560
   follows step 2
7. 2-phospho-D-glycerate <=> 3-phospho-D-glycerate (EC 5.4.2.12)
   enzyme: 2,3-bisphosphoglycerate-independent phosphoglycerate mutase, encoded by OMERI05G18510, OMERI12G10360, OMERI03G14390, OMERI01G37070
8. 3-phospho-D-glycerate + ATP <=> 3-phospho-D-glyceroyl phosphate + ADP (EC 2.7.2.3)
   enzyme: phosphoglycerate kinase, encoded by OMERI05G19410, OMERI06G24440, OMERI01G30840, OMERI10G08480, OMERI02G06140
9. H+ + 3-phospho-D-glyceroyl phosphate + NADH <=> D-glyceraldehyde 3-phosphate + phosphate + NAD+ (EC 1.2.1.12)
   enzyme: glyceraldehyde-3-phosphate dehydrogenase, encoded by OMERI03G02200, OMERI06G24310, OMERI02G22590, OMERI08G01740, OMERI04G13220, OMERI04G14010
10. glycerone phosphate <=> D-glyceraldehyde 3-phosphate (EC 5.3.1.1)
   enzyme: triose-phosphate isomerase, encoded by OMERI01G02950, OMERI01G33900, OMERI09G13150
   follows step 11
11. glycerone phosphate + D-glyceraldehyde 3-phosphate <=> β-D-fructofuranose 1,6-bisphosphate (EC 4.1.2.13)
   enzyme: fructose-bisphosphate aldolase, encoded by OMERI12G02400, OMERI08G01600, OMERI01G00670, OMERI01G38010, OMERI10G02870, OMERI11G03960, OMERI05G13750
   follows step 9
12. β-D-fructofuranose 1,6-bisphosphate + H2O => β-D-fructofuranose 6-phosphate + phosphate (EC 3.1.3.11; location: periplasm (sensu Gram-negative Bacteria), cytosol)
   enzyme: fructose-1,6-bisphosphatase, encoded by OMERI06G23800, OMERI03G11110, OMERI05G15550
13. β-D-fructofuranose 6-phosphate <=> α-D-glucose 6-phosphate (EC 5.3.1.9)
   enzyme: glucose-6-phosphate isomerase, encoded by OMERI06G11480, OMERI06G24040, OMERI03G33150, OMERI09G10340

Genes (54): OMERI06G09160, OMERI12G14990, OMERI01G22480, OMERI01G05990, OMERI07G19520, OMERI01G27170, OMERI08G08970, OMERI02G26260, OMERI08G13050, OMERI03G33020, OMERI08G18570, OMERI01G33060, OMERI04G17340, OMERI10G10110, OMERI10G11610, OMERI05G05330, OMERI03G10310, OMERI02G34560, OMERI06G02240, OMERI03G09860, OMERI03G11030, OMERI09G06560, OMERI05G18510, OMERI12G10360, OMERI03G14390, OMERI01G37070, OMERI05G19410, OMERI06G24440, OMERI01G30840, OMERI10G08480, OMERI02G06140, OMERI03G02200, OMERI06G24310, OMERI02G22590, OMERI08G01740, OMERI04G13220, OMERI04G14010, OMERI01G02950, OMERI01G33900, OMERI09G13150, OMERI12G02400, OMERI08G01600, OMERI01G00670, OMERI01G38010, OMERI10G02870, OMERI11G03960, OMERI05G13750, OMERI06G23800, OMERI03G11110, OMERI05G15550, OMERI06G11480, OMERI06G24040, OMERI03G33150, OMERI09G10340

This is the pathway gluconeogenesis I

Identifier: GLUCONEO-PWY
Pathway class: Gluconeogenesis
Linked pathways: (S)-malate -> acetyl-CoA + H2O + glyoxylate => H+ + (S)-malate + coenzyme A
Evidence in the reference record: experimental

Summary (from the reference record of this pathway):
Gluconeogenesis is the generation of glucose from non-sugar carbon substrates like pyruvate, lactate, glycerol and a variety of amino acids. The conversion of amino acids into sugars occurs through the release of acetyl-CoA during their oxidation (e.g. fatty acid β-oxidation II (peroxisome)), which is then converted into oxaloacetate via the glyoxylate cycle. Pyruvate orthophosphate dikinase (PPDK), which catalyzes the conversion of pyruvate into phosphoenolpyruvate (PEP), is known for its role in C4 photosynthesis but has no established function in C3 plants. In Arabidopsis thaliana, one gene is thought to encode this enzyme. It has been proposed that it might provide a source of PEP to gluconeogenesis although this remains to be ascertained [PMID 16915520]. Although many of the steps in the gluconeogenesis pathways are shared with those of the glycolysis IV (plant cytosol), gluconeogenesis cannot be considered as a reversible occurrence of glycolysis because the three irreversible steps in glycolysis are bypassed in gluconeogenesis. Indeed, this mechanism ensures that both pathways do not function at the same time. One of these bypasses is the conversion step from fructose 1,6-bisphosphate to β-D-fructofuranose 6-phosphate: the glycolytic reaction is irreversibly catalyzed by phosphofructokinase, whereas, in gluconeogenesis, this is performed by a fructose-1.6-bisphosphatase. Further details concerning the regulation of gluconeogenesis/glycolysis can be found in. Note: The existence of this pathway in poplar has been computationally predicted. A preliminary review by a curator, based on various criteria, indicates that the pathway might be relevant in poplar. Nevertheless, the existence of this pathway in poplar has not been experimentally verified. For more information on the pathway please refer to the corresponding PlantCyc pathway linked to this page.
